Organism: Salvia bowleyana
Source: MapMan bin assignment (PLAZA 5.0)

Genes assigned to this bin (2):
- SalBow6G1569
- SalBow3G4245

MapMan bin: Cell cycle organisation > cell cycle control > cyclin-dependent regulation > cyclin-dependent protein kinase complex > scaffolding component CKS
Identifier: 13.1.1.2.8
Parent bin: Cell cycle organisation > cell cycle control > cyclin-dependent regulation > cyclin-dependent protein kinase complex
